Tgif disruption of Shh signaling
Pan troglodytes pathway, WikiPathways WP3674
This pathway was inferred from Homo sapiens pathway WP3674.gpml (WP3674_r117841) with a 100.0% conversion rate.
Classified as: altered Hedgehog signaling pathway; genetic disease; signaling pathway; skeletogenic cell

Mutations in the Sonic Hedgehog (SHH) gene result in HPE in humans and mice, and the Shh pathway is targeted by other mutations that cause holoprosencephaly (HPE). HPE is a severe human genetic disease affecting craniofacial development of children.  The TGIF1 gene maps to the HPE4, and the heterozygous loss of the TGIF1 mutations are associated with HPE, however mouse models have yet to explain how the inhibition of TGIF causes the genetic disease Holoprosencephaly.  Using a conditional Tgif1 allele, Taniguchi, et al. showed that mouse embryos lacking both Tgif1 and the related Tgif2 have HPE-like phenotypes reminiscent of Shh null embryos.

Steps of the pathway:
- NODAL leads to SMAD2
- SMAD2 inhibits SHH (dashed line)
- SMAD2 leads to GLI3 (dashed line)
- SMAD2 leads to FGF8
- SHH inhibits GLI3
- SHH leads to NKX2-1 (inhibited by GLI3)
- GLI3 inhibits FGF8
- FGF8 leads to FOXG1
- TGIF2:TGIF1 complex inhibits SMAD2

Gene products (9): TGIF2, SHH, NKX2-1, FGF8, SMAD2, FOXG1, TGIF1, GLI3, NODAL

References:
- Taniguchi K et al. (2012) Loss of Tgif function causes holoprosencephaly by disrupting the SHH signaling pathway. PLoS Genet. PMID 22383895